L-histidine degradation into L-glutamate in Deinococcus yavapaiensis KR-236

Class: Amino-acid degradation. Proteins placed by automatic annotation (unreviewed entries).

Sub-pathway: N-formimidoyl-L-glutamate from L-histidine
Step 1 of 3: histidine ammonia-lyase (EC 4.3.1.3). Genes: hutH (DES52_110122, A0A318S3P8)
  L-histidine = trans-urocanate + NH4(+) [RHEA:21232]
Step 2 of 3: urocanate hydratase (EC 4.2.1.49). Genes: hutU (DES52_110119, A0A318SKT6)
  4-imidazolone-5-propanoate = trans-urocanate + H2O [RHEA:13101]
Step 3 of 3: imidazolonepropionase (EC 3.5.2.7). Genes: hutI (DES52_110121, A0A318S4Y1)
  4-imidazolone-5-propanoate + H2O = N-formimidoyl-L-glutamate [RHEA:23660]
